Organism: Setaria italica
Source: MapMan bin assignment (PLAZA 5.0)

Genes assigned to this bin (1):
- Seita.5G220400

MapMan bin: RNA processing > organelle machinery > RNA modification > C-to-U RNA editing > PPR-type RNA editing factor activities > RNA editing factor (CRR21)
Identifier: 16.11.3.3.4.44
Parent bin: RNA processing > organelle machinery > RNA modification > C-to-U RNA editing > PPR-type RNA editing factor activities
